Cytoskeleton organisation > actin and tubulin folding > CCT chaperonin folding complex > subunit eta (CCT7)
Cucumis sativus L., MapMan bin assignment (PLAZA 5.0)

Identifier: 20.3.1.7
Parent bin: Cytoskeleton organisation > actin and tubulin folding > CCT chaperonin folding complex

Genes assigned to this bin (1):
- CsaV3_1G041990
